Organism: Chlamydomonas reinhardtii. PlantSEED functional roles with their genes and reactions; genes were assigned by protein similarity to curated Arabidopsis enzymes.

Glycerol-3-phosphate dehydrogenase [NAD+] (EC 1.1.1.8)
  genes: Cre12.g511150.t1.2, Cre09.g387763.t1.1, Cre01.g053150.t1.2, Cre10.g421700.t1.2, Cre01.g053000.t1.2
  NAD + Glycerol-3-phosphate <=> NADH + H+ + Glycerone-phosphate
Glycerol-3-phosphate acyltransferase (EC 2.3.1.15)
  genes: Cre06.g273250.t1.2, Cre02.g143000.t1.2
  Glycerol-3-phosphate + Acyl-[acyl-carrier protein] <=> ACP + ACYL-SN-GLYCEROL-3P
  Glycerol-3-phosphate + Palmitoyl-CoA <=> CoA + 1-Palmitoylglycerol 3-phosphate
  Glycerol-3-phosphate + strcoa <=> CoA + 1-octadecanoyl-sn-glycerol 3-phosphate
1-acyl-sn-glycerol-3-phosphate acyltransferase (EC 2.3.1.51)
  genes: Cre01.g000300.t1.1, Cre05.g248150.t1.2, Cre17.g707300.t1.2, Cre09.g398289.t1.1
  Acyl-[acyl-carrier protein] + ACYL-SN-GLYCEROL-3P <=> ACP + L-PHOSPHATIDATE
  Palmitoyl-CoA + 1-Palmitoylglycerol 3-phosphate <=> CoA + dipalmitoyl phosphatidate
Phosphatidate cytidylyltransferase (EC 2.7.7.41)
  genes: Cre12.g489050.t1.2, Cre03.g186200.t1.2
  CTP + H+ + dipalmitoyl phosphatidate <=> PPi + CDP-1,2-dipalmitoylglycerol
  CTP + H+ + 1,2-(9Z-octadecenoyl)-sn-glycero-3-phosphate <=> PPi + CDP-1,2-dioctadecenoylglycerol
CDP-diacylglycerol--glycerol-3-phosphate 3-phosphatidyltransferase (EC 2.7.8.5)
  genes: Cre02.g095106.t1.1, Cre03.g162601.t1.1
  Glycerol-3-phosphate + CDP-1,2-dipalmitoylglycerol <=> CMP + H+ + 1,2-dipalmitoyl-phosphatidylglycerol-phosphate
  Glycerol-3-phosphate + CDP-1-18:1(9Z)-2-16:0-glycerol <=> CMP + H+ + phosphatidylglycerophosphate (1-18:1(9Z), 2-16:1)

PlantSEED subsystem: CDP-diacylglycerol biosynthesis.
Class: Lipids
MetaCyc pathways covered: CDP-diacylglycerol biosynthesis I; CDP-diacylglycerol biosynthesis II